Organism: Citrus clementina
Source: MapMan bin assignment (PLAZA 5.0)

Genes assigned to this bin (1):
- LOC18035597 (nucleolar complex protein 4 homolog)

MapMan bin: Protein biosynthesis > ribosome biogenesis > small ribosomal subunit (SSU) > SSU processome > pre-40S ribosomal subunit nuclear assembly > assembly factor (NOC4)
Identifier: 17.1.3.2.1.13
Parent bin: Protein biosynthesis > ribosome biogenesis > small ribosomal subunit (SSU) > SSU processome > pre-40S ribosomal subunit nuclear assembly
